# Benzoate degradation - Cupriavidus campinensis
KEGG pathway ccam00362
Organism: Cupriavidus campinensis (Prokaryotes > Bacteria > Betaproteobacteria > Cupriavidus)
Genes are placed on KEGG's reference pathway by orthology. The organism may not use every step.
Class: Metabolism > Xenobiotics biodegradation and metabolism

Catechol ortho-cleavage, catechol => 3-oxoadipate (module M00568, partly present):
1. Catechol => cis,cis-Muconate. Reaction R00817. No gene is listed for this step.
2. cis,cis-Muconate <=> (S)-5-Oxo-2,5-dihydrofuran-2-acetate (R06989, EC 5.5.1.1). Catalysed by muconate cycloisomerase: M5D45_25600.
3. (S)-5-Oxo-2,5-dihydrofuran-2-acetate <=> 2-Oxo-2,3-dihydrofuran-5-acetate (R06990, EC 5.3.3.4). Catalysed by muconolactone D-isomerase: catC (M5D45_22050).
4. 2-Oxo-2,3-dihydrofuran-5-acetate => 3-Oxoadipate. 2-Oxo-2,3-dihydrofuran-5-acetate + H2O <=> 3-Oxoadipate (R02991, EC 3.1.1.24). Catalysed by 3-oxoadipate enol-lactonase: pcaD (M5D45_00520), pcaD (M5D45_22055); 3-oxoadipate enol-lactonase / 4-carboxymuconolactone decarboxylase: pcaD (M5D45_20640).

Further reactions:
* Cyclohexane-1-carboxylate => trans-4-Hydroxycyclohexanecarboxylate. Cyclohexane-1-carboxylate + 2 Reduced ferredoxin + Oxygen + 2 H+ <=> trans-4-Hydroxycyclohexanecarboxylate + 2 Oxidized ferredoxin + H2O (R13327, EC 1.14.15.40). Catalysed by ferredoxin, 2Fe-2S: fdx (M5D45_05105).
* 2-Hydroxymuconate <=> gamma-Oxalocrotonate (R03966, EC 5.3.2.6). Catalysed by 4-oxalocrotonate tautomerase: M5D45_12205, M5D45_14465.
* 2-Maleylacetate => 3-Oxoadipate. 3-Oxoadipate + NAD+ <=> 2-Maleylacetate + NADH + H+ (R02988, EC 1.3.1.32). Catalysed by maleylacetate reductase: M5D45_22140.
* 3-Oxoadipate => 3-Oxoadipyl-CoA. Succinyl-CoA + 3-Oxoadipate <=> Succinate + 3-Oxoadipyl-CoA (R02990, EC 2.8.3.6). Catalysed by 3-oxoadipate CoA-transferase, alpha subunit: M5D45_18645; 3-oxoadipate CoA-transferase, beta subunit: M5D45_18650.
* 3-Oxoadipyl-CoA => Succinyl-CoA + Acetyl-CoA. Succinyl-CoA + Acetyl-CoA <=> CoA + 3-Oxoadipyl-CoA (R00829, EC 2.3.1.16, 2.3.1.174). Catalysed by acetyl-CoA acyltransferase: M5D45_02105, M5D45_07185, M5D45_21970; 3-oxoadipyl-CoA thiolase: pcaF (M5D45_18655).
* 2-Maleylacetate => 3-Oxoadipate. 3-Oxoadipate + NADP+ <=> 2-Maleylacetate + NADPH + H+ (R02989, EC 1.3.1.32). Catalysed by maleylacetate reductase: M5D45_22140.
* 3,4-Dihydroxybenzoate => 3-Carboxy-cis,cis-muconate. 3,4-Dihydroxybenzoate + Oxygen <=> 3-Carboxy-cis,cis-muconate (R01631, EC 1.13.11.3). Catalysed by protocatechuate 3,4-dioxygenase, alpha subunit: pcaG (M5D45_20630); protocatechuate 3,4-dioxygenase, beta subunit: pcaH (M5D45_20625).
* 3-Carboxy-cis,cis-muconate => 2-Carboxy-2,5-dihydro-5-oxofuran-2-acetate. 2-Carboxy-2,5-dihydro-5-oxofuran-2-acetate <=> 3-Carboxy-cis,cis-muconate (R03307, EC 5.5.1.2). Catalysed by 3-carboxy-cis,cis-muconate cycloisomerase: pcaB (M5D45_19315), M5D45_20635.
* 2-Carboxy-2,5-dihydro-5-oxofuran-2-acetate <=> 2-Oxo-2,3-dihydrofuran-5-acetate. 2-Carboxy-2,5-dihydro-5-oxofuran-2-acetate <=> 2-Oxo-2,3-dihydrofuran-5-acetate + CO2 (R03470, EC 4.1.1.44). Catalysed by 4-carboxymuconolactone decarboxylase: M5D45_23665, M5D45_26235; 3-oxoadipate enol-lactonase / 4-carboxymuconolactone decarboxylase: pcaD.
* Parapyruvate => Pyruvate. Parapyruvate <=> 2 Pyruvate (R00008, EC 4.1.3.17). Catalysed by 4-hydroxy-4-methyl-2-oxoglutarate aldolase: M5D45_19190, M5D45_21685.
* 4-Hydroxybenzoate <=> 3,4-Dihydroxybenzoate. 4-Hydroxybenzoate + Oxygen + NADPH + H+ <=> 3,4-Dihydroxybenzoate + NADP+ + H2O (R01298, EC 1.14.13.2). Catalysed by p-hydroxybenzoate 3-monooxygenase: pobA (M5D45_20645).
* 4-Hydroxybenzoyl-CoA => 4-Hydroxybenzoate. 4-Hydroxybenzoyl-CoA + H2O <=> 4-Hydroxybenzoate + CoA (R01301, EC 3.1.2.23). Catalysed by 4-hydroxybenzoyl-CoA thioesterase: M5D45_10765.
* Benzoyl-CoA => 2,3-Epoxy-2,3-dihydrobenzoyl-CoA. Benzoyl-CoA + NADPH + H+ + Oxygen <=> 2,3-Epoxy-2,3-dihydrobenzoyl-CoA + NADP+ + H2O (R09555, EC 1.14.13.208). Catalysed by benzoyl-CoA 2,3-epoxidase subunit A: boxA (M5D45_06150); benzoyl-CoA 2,3-epoxidase subunit B: boxB (M5D45_06155).
* 2,3-Epoxy-2,3-dihydrobenzoyl-CoA => 3,4-Didehydroadipyl-CoA semialdehyde. 2,3-Epoxy-2,3-dihydrobenzoyl-CoA + 2 H2O <=> 3,4-Didehydroadipyl-CoA semialdehyde + Formate (R09556, EC 4.1.2.44). Catalysed by benzoyl-CoA-dihydrodiol lyase: boxC (M5D45_06160).
* Pimeloyl-CoA => 6-Carboxyhex-2-enoyl-CoA. Pimeloyl-CoA + NAD+ <=> 6-Carboxyhex-2-enoyl-CoA + NADH + H+ (R05311, EC 1.3.1.62). Catalysed by pimeloyl-CoA dehydrogenase large subunit: M5D45_04680, M5D45_06860; pimeloyl-CoA dehydrogenase small subunit: M5D45_06855.
* 3-Hydroxypimeloyl-CoA => 3-Oxopimeloyl-CoA. 3-Hydroxypimeloyl-CoA + NAD+ <=> 3-Oxopimeloyl-CoA + NADH + H+ (R05305, EC 1.1.1.35). Catalysed by 3-hydroxyacyl-CoA dehydrogenase: M5D45_02100, M5D45_07175.
* 3-Oxopimeloyl-CoA => Glutaryl-CoA. 3-Oxopimeloyl-CoA + CoA <=> Glutaryl-CoA + Acetyl-CoA (R05586, EC 2.3.1.16). Catalysed by acetyl-CoA acyltransferase: M5D45_02105, M5D45_07185, M5D45_21970.
* Glutaryl-CoA => Crotonoyl-CoA. Glutaryl-CoA + Electron-transferring flavoprotein <=> Crotonoyl-CoA + Reduced electron-transferring flavoprotein + CO2 (R02488, EC 1.3.8.6). Catalysed by glutaryl-CoA dehydrogenase: M5D45_12450.
* Crotonoyl-CoA => (S)-3-Hydroxybutanoyl-CoA. (S)-3-Hydroxybutanoyl-CoA <=> Crotonoyl-CoA + H2O (R03026, EC 4.2.1.17). Catalysed by enoyl-CoA hydratase: M5D45_14875.
* (S)-3-Hydroxybutanoyl-CoA => Acetoacetyl-CoA. (S)-3-Hydroxybutanoyl-CoA + NADP+ <=> Acetoacetyl-CoA + NADPH + H+ (R01976, EC 1.1.1.157). Catalysed by 3-hydroxybutyryl-CoA dehydrogenase: M5D45_01220, M5D45_04835.
* Acetoacetyl-CoA => Acetyl-CoA. 2 Acetyl-CoA <=> CoA + Acetoacetyl-CoA (R00238, EC 2.3.1.16, 2.3.1.9). Catalysed by acetyl-CoA C-acetyltransferase: M5D45_07185, M5D45_21970, M5D45_00635, M5D45_06260, M5D45_06280, M5D45_21835; acetyl-CoA acyltransferase: M5D45_02105, M5D45_07185, M5D45_21970.
* Benzoate => Benzoyl-CoA. ATP + Benzoate + CoA <=> AMP + Diphosphate + Benzoyl-CoA (R01422, EC 6.2.1.25). Catalysed by benzoate-CoA ligase: M5D45_06170.
* (1E)-4-Oxobut-1-ene-1,2,4-tricarboxylate => 4-Carboxy-4-hydroxy-2-oxoadipate. 4-Carboxy-4-hydroxy-2-oxoadipate <=> (1E)-4-Oxobut-1-ene-1,2,4-tricarboxylate + H2O (R04478, EC 4.2.1.83). Catalysed by 4-oxalmesaconate hydratase: M5D45_26500; 4-oxalomesaconate hydratase: M5D45_21680.
* 4-Carboxy-4-hydroxy-2-oxoadipate <=> Oxaloacetate + Pyruvate (R00350, EC 4.1.3.17). Catalysed by 4-hydroxy-4-methyl-2-oxoglutarate aldolase: M5D45_19190, M5D45_21685.

Compounds on the reference map, across all species:
Pyruvate; Acetyl-CoA; Oxaloacetate; Acetaldehyde; Catechol; Succinyl-CoA; Phenol; 4-Hydroxybenzoate; Benzoate; 2,3-Dihydroxybenzoate; 3,4-Dihydroxybenzoate; Acetoacetyl-CoA; Benzoyl-CoA; Glutaryl-CoA; Hydroquinone; 3-Hydroxybenzoate; 2-Hydroxy-2,4-pentadienoate; 2,5-Dihydroxybenzoate; 2-Hydroxymuconate semialdehyde; 3-Oxoadipate; Crotonoyl-CoA; Pimeloyl-CoA; (S)-3-Hydroxybutanoyl-CoA; 3-Carboxy-cis,cis-muconate; 2-Carboxy-2,5-dihydro-5-oxofuran-2-acetate; Benzene; Resorcinol; 2-Maleylacetate; 3-Oxoadipyl-CoA; Glutaconyl-1-CoA; cis,cis-Muconate; 2-Hydroxymuconate; 4-Methoxybenzoate; Benzene-1,2,4-triol; 4-Hydroxybenzoyl-CoA; gamma-Oxalocrotonate; 2-Oxo-2,3-dihydrofuran-5-acetate; 4-Hydroxy-2-oxopentanoate; 2-Pyrone-4,6-dicarboxylate; 3-Hydroxy-cis,cis-muconate; 4-Oxocyclohexanecarboxylate; cis-1,2-Dihydrobenzene-1,2-diol; 4-Carboxy-4-hydroxy-2-oxoadipate; (1E,3E)-4-Hydroxybuta-1,3-diene-1,2,4-tricarboxylate; trans-4-Hydroxycyclohexanecarboxylate; (1E)-4-Oxobut-1-ene-1,2,4-tricarboxylate; 3-Carboxy-2-hydroxymuconate semialdehyde; 4-Carboxy-2-hydroxymuconate semialdehyde; 3-Carboxy-2,5-dihydro-5-oxofuran-2-acetate; 2-Hydroxy-2-hydropyrone-4,6-dicarboxylate; Parapyruvate; 4-Methylene-2-oxoglutarate; (1R,6S)-1,6-Dihydroxycyclohexa-2,4-diene-1-carboxylate; Cyclohexa-1,5-diene-1-carbonyl-CoA; 2-Aminobenzenesulfonate; 3-Sulfocatechol; 3-Hydroxypimeloyl-CoA; 3-Oxopimeloyl-CoA; 6-Carboxyhex-2-enoyl-CoA; 6-Hydroxycyclohex-1-ene-1-carbonyl-CoA; Cyclohexa-2,5-diene-1-carbonyl-CoA; Cyclohexa-1,4-diene-1-carbonyl-CoA; Cyclohex-1-ene-1-carbonyl-CoA; 2-Hydroxycyclohexane-1-carbonyl-CoA; 2-Oxocyclohexane-1-carbonyl-CoA; 6-Oxocyclohex-1-ene-1-carbonyl-CoA; Cyclohexane-1-carboxylate; Cyclohexane-1-carbonyl-CoA; 5-Carboxy-2-pentenoyl-CoA; (S)-5-Oxo-2,5-dihydrofuran-2-acetate; 3,4-Didehydroadipyl-CoA; 3,4-Didehydroadipyl-CoA semialdehyde; 2,3-Epoxy-2,3-dihydrobenzoyl-CoA; 2,6-Dihydroxybenzoate; cis-4-Hydroxycyclohexane-1-carboxylate; 4-Oxocyclohex-2-ene-1-carboxylate; 4-Oxocyclohex-2,5-dienecarboxylate

Related pathways:
* Glycolysis / Gluconeogenesis; Citrate cycle (TCA cycle); Tyrosine metabolism; Phenylalanine metabolism; Chlorocyclohexane and chlorobenzene degradation; Aminobenzoate degradation; Folate biosynthesis
